5-phospho-alpha-D-ribose 1-diphosphate biosynthesis in Sphingomonas paeninsulae

Class: Metabolic intermediate biosynthesis. Proteins placed by automatic annotation (unreviewed entries).

Sub-pathway: 5-phospho-alpha-D-ribose 1-diphosphate from D-ribose 5-phosphate (route I)
Step 1 of 1: ribose-phosphate diphosphokinase (EC 2.7.6.1). Genes: prs (D3Y57_11845, A0A494TL38)
  D-ribose 5-phosphate + ATP = 5-phospho-alpha-D-ribose 1-diphosphate + AMP + H(+) [RHEA:15609]
